Triacylglycerol biosynthesis in Streptomyces violaceus subsp. violarus

Class: Glycerolipid metabolism. Proteins placed by automatic annotation (unreviewed entries).

Member: diacylglycerol O-acyltransferase (EC 2.3.1.20). Genes: FHS41_000807 (A0A7W4ZKT1)
  an acyl-CoA + a 1,2-diacyl-sn-glycerol = a triacyl-sn-glycerol + CoA [RHEA:10868]
